Peptidoglycan biosynthesis in Hoylesella timonensis CRIS 5C-B1

Class: Cell wall biogenesis. Proteins placed by automatic annotation (unreviewed entries).

Member: D-alanine--D-alanine ligase (EC 6.3.2.4). Genes: ddl (HMPREF9019_1196, D1W0R2)
  2 D-alanine + ATP = D-alanyl-D-alanine + ADP + phosphate + H(+) [RHEA:11224]
Member: UDP-N-acetylmuramate dehydrogenase (EC 1.3.1.98). Genes: murB (HMPREF9019_0276, D1W281)
  UDP-N-acetyl-alpha-D-muramate + NADP(+) = UDP-N-acetyl-3-O-(1-carboxyvinyl)-alpha-D-glucosamine + NADPH + H(+) [RHEA:12248]
Member: glutamate racemase (EC 5.1.1.3). Genes: murI (HMPREF9019_1450, D1VZ06)
  L-glutamate = D-glutamate [RHEA:12813]
Member: UDP-N-acetylmuramoyl-L-alanine--D-glutamate ligase (EC 6.3.2.9). Genes: murD (HMPREF9019_0468, D1VZ82)
  UDP-N-acetyl-alpha-D-muramoyl-L-alanine + D-glutamate + ATP = UDP-N-acetyl-alpha-D-muramoyl-L-alanyl-D-glutamate + ADP + phosphate + H(+) [RHEA:16429]
Member: UDP-N-acetylglucosamine 1-carboxyvinyltransferase (EC 2.5.1.7). Genes: murA (HMPREF9019_1249, D1W0W2)
  phosphoenolpyruvate + UDP-N-acetyl-alpha-D-glucosamine = UDP-N-acetyl-3-O-(1-carboxyvinyl)-alpha-D-glucosamine + phosphate [RHEA:18681]
Member: UDP-N-acetylmuramoyl-L-alanyl-D-glutamate--2,6-diaminopimelate ligase (EC 6.3.2.13). Genes: murE (HMPREF9019_0470, D1VZ84)
  UDP-N-acetyl-alpha-D-muramoyl-L-alanyl-D-glutamate + meso-2,6-diaminopimelate + ATP = UDP-N-acetyl-alpha-D-muramoyl-L-alanyl-gamma-D-glutamyl-meso-2,6-diaminopimelate + ADP + phosphate + H(+) [RHEA:23676]
Member: peptidoglycan glycosyltransferase (EC 2.4.99.28). Genes: mtgA (HMPREF9019_0858, D1W184)
  [GlcNAc-(1->4)-Mur2Ac(oyl-L-Ala-gamma-D-Glu-L-Lys-D-Ala-D-Ala)](n)-di-trans,octa-cis-undecaprenyl diphosphate + beta-D-GlcNAc-(1->4)-Mur2Ac(oyl-L-Ala-gamma-D-Glu-L-Lys-D-Ala-D-Ala)-di-trans,octa-cis-undecaprenyl diphosphate = [GlcNAc-(1->4)-Mur2Ac(oyl-L-Ala-gamma-D-Glu-L-Lys-D-Ala-D-Ala)](n+1)-di-trans,octa-cis-undecaprenyl diphosphate + di-trans,octa-cis-undecaprenyl diphosphate + H(+) [RHEA:23708]
Member: UDP-N-acetylmuramoyl-tripeptide--D-alanyl-D-alanine ligase (EC 6.3.2.10). Genes: murF (HMPREF9019_2032, D1VZK0)
  D-alanyl-D-alanine + UDP-N-acetyl-alpha-D-muramoyl-L-alanyl-gamma-D-glutamyl-meso-2,6-diaminopimelate + ATP = UDP-N-acetyl-alpha-D-muramoyl-L-alanyl-gamma-D-glutamyl-meso-2,6-diaminopimeloyl-D-alanyl-D-alanine + ADP + phosphate + H(+) [RHEA:28374]
Member: phospho-N-acetylmuramoyl-pentapeptide-transferase (EC 2.7.8.13). Genes: mraY (HMPREF9019_0469, D1VZ83)
  UDP-N-acetyl-alpha-D-muramoyl-L-alanyl-gamma-D-glutamyl-meso-2,6-diaminopimeloyl-D-alanyl-D-alanine + di-trans,octa-cis-undecaprenyl phosphate = di-trans,octa-cis-undecaprenyl diphospho-N-acetyl-alpha-D-muramoyl-L-alanyl-D-glutamyl-meso-2,6-diaminopimeloyl-D-alanyl-D-alanine + UMP [RHEA:28386]
Member: undecaprenyldiphospho-muramoylpentapeptide beta-N-acetylglucosaminyltransferase (EC 2.4.1.227). Genes: murG (HMPREF9019_0466, D1VZ80)
  di-trans,octa-cis-undecaprenyl diphospho-N-acetyl-alpha-D-muramoyl-L-alanyl-D-glutamyl-meso-2,6-diaminopimeloyl-D-alanyl-D-alanine + UDP-N-acetyl-alpha-D-glucosamine = di-trans,octa-cis-undecaprenyl diphospho-[N-acetyl-alpha-D-glucosaminyl-(1->4)]-N-acetyl-alpha-D-muramoyl-L-alanyl-D-glutamyl-meso-2,6-diaminopimeloyl-D-alanyl-D-alanine + UDP + H(+) [RHEA:31227]
Other members. Genes: HMPREF9019_0647 (D1VX82)
